Carbapenem biosynthesis - Verrucomicrobium sp. GAS474
KEGG pathway veg00332
Organism: Verrucomicrobium sp. GAS474 (Prokaryotes > Bacteria > Verrucomicrobiota > Verrucomicrobium)
The steps and any description are KEGG's general ones. This genome's genes are matched to them by orthology.
Class: Metabolism > Biosynthesis of other secondary metabolites

[Reactions]
- L-Glutamate => L-Glutamyl 5-phosphate. ATP + L-Glutamate <=> ADP + L-Glutamyl 5-phosphate (R00239, EC 2.7.2.11). Catalysed by glutamate 5-kinase: SAMN05444156_2382.
- L-Glutamyl 5-phosphate => L-Glutamate 5-semialdehyde. L-Glutamate 5-semialdehyde + Orthophosphate + NADP+ <=> L-Glutamyl 5-phosphate + NADPH + H+ (R03313, EC 1.2.1.41). Catalysed by glutamate-5-semialdehyde dehydrogenase: SAMN05444156_2383.
